N(7)-methylguanine-tRNA biosynthesis in Caryophanon latum

Class: tRNA modification. Proteins placed by automatic annotation (unreviewed entries).

Member: tRNA (guanine(46)-N(7))-methyltransferase (EC 2.1.1.33). Genes: trmB (A6K76_05935, A0A1C0Z0G8)
  guanosine(46) in tRNA + S-adenosyl-L-methionine = N(7)-methylguanosine(46) in tRNA + S-adenosyl-L-homocysteine [RHEA:42708]
